Organism: Biomaibacter acetigenes SK-G1, genome GCF_003691585.1 (Clostridia); 2 of 8 orthologous groups of one pathway present.

- CysE, Serine acetyltransferase (COG1045; EC 2.3.1.30): D2962_RS16035 (WP_122015563.1, 221 aa)
  L-serine + acetyl-CoA = O-acetyl-L-serine + CoA
- CysK, Cysteine synthase (COG0031; EC 2.5.1.47): D2962_RS00200 (WP_120765176.1, 462 aa), D2962_RS10555 (WP_122014947.1, 313 aa), D2962_RS10710 (WP_122014966.1, 308 aa)
  O-acetyl-L-serine + hydrogen sulfide = L-cysteine + acetate
Not found in this genome: CysN (COG2895), MET3 (COG2046), CysC (COG0529), CysH (COG0175), CysJ (COG0369), CysI (COG0155)

Pathway or system: Cysteine biosynthesis.
